EMBL GEMs Brevibacterium album DSM 18261: Glutamate metabolism
Organism: Brevibacterium album DSM 18261
5 reactions and 6 genes.
The model file names no subsystems; reactions are grouped by the subsystem or pathway that their identifiers have in BiGG, VMH, KEGG or MetaCyc, so a group may be only a fragment of its pathway.

1. Glutamine synthetase (GLNS), EC 6.3.1.2
   ATP + L-Glutamate + Ammonium => ADP + L-Glutamine + H+ + Phosphate  (cytosol)
   Genes: WP_029090145.1

2. Glutaminase (GLUN), EC 6.3.5.5
   L-Glutamine + H2O => L-Glutamate + Ammonium  (cytosol)
   Genes: WP_051298132.1

3. Glutamate dehydrogenase  NAD (GLUDxi), EC 1.4.1.4
   L-Glutamate + H2O + Nicotinamide adenine dinucleotide => 2-Oxoglutarate + H+ + Nicotinamide adenine dinucleotide - reduced + Ammonium  (cytosol)
   Genes: WP_029089657.1

4. Glutamate dehydrogenase (NADP) (GLUDy), EC 1.4.1.4
   L-Glutamate + H2O + Nicotinamide adenine dinucleotide phosphate <=> 2-Oxoglutarate + H+ + Nicotinamide adenine dinucleotide phosphate - reduced + Ammonium  (cytosol)
   Genes: WP_029089564.1

5. Glutamate synthase (NADPH) (GLUSy), EC 1.4.1.13
   2-Oxoglutarate + L-Glutamine + H+ + Nicotinamide adenine dinucleotide phosphate - reduced => 2 L-Glutamate + Nicotinamide adenine dinucleotide phosphate  (cytosol)
   Genes: WP_029089125.1 and WP_029089126.1

Genes: WP_029090145.1, WP_029089657.1, WP_029089564.1, WP_051298132.1, WP_029089125.1, WP_029089126.1